Pyruvate oxidation in Elizabethkingia anophelis NUHP1

Genome GCF_000495935.2 (Bacteroidota); 3 of 10 orthologous groups present.

- AcoB, Pyruvate/2-oxoglutarate/acetoin dehydrogenase complex, dehydrogenase (E1) component, beta subunit (COG0022; EC 1.2.4.1): BD94_RS02200 (WP_024564699.1, 327 aa), BD94_RS11900 (WP_021347142.1, 812 aa), BD94_RS13470 (WP_024565900.1, 690 aa)
- AceF, Pyruvate/2-oxoglutarate dehydrogenase complex, dihydrolipoamide acyltransferase (E2) component (COG0508; EC 2.3.1.12): BD94_RS09665 (WP_009084474.1, 412 aa), BD94_RS09910 (WP_024564357.1, 528 aa), BD94_RS12165 (WP_024564050.1, 436 aa)
- AcoA, TPP-dependent pyruvate or acetoin dehydrogenase subunit alpha (COG1071; EC 1.2.4.1): BD94_RS09905 (WP_009084559.1, 333 aa), BD94_RS11900 (WP_021347142.1, 812 aa), BD94_RS13470 (WP_024565900.1, 690 aa)
Not found in this genome: PorA (COG0674), PorB (COG1013), PorG (COG1014), PorD (COG1144), PflD (COG1882), AceE (COG2609), PDC1 (COG3961)
